AMP biosynthesis via salvage pathway in Methylotenera oryzisoli

Class: Purine metabolism. Proteins placed by automatic annotation (unreviewed entries).

Sub-pathway: AMP from ADP
Step 1 of 1: adenylate kinase (EC 2.7.4.3). Genes: adk (C3Y98_00350, A0A4Y9VVY8)
  AMP + ATP = 2 ADP [RHEA:12973]

Sub-pathway: AMP from adenine
Step 1 of 1: adenine phosphoribosyltransferase (EC 2.4.2.7). Genes: apt (C3Y98_11625, A0A4Y9VP14)
  AMP + diphosphate = 5-phospho-alpha-D-ribose 1-diphosphate + adenine [RHEA:16609]
